L-cysteine biosynthesis III (from L-homocysteine)

Organism: Zea mays Il14H
Source: MaizeGDB_E2P2_Il14H E2P2 pathway table (computationally predicted pathway/genome database)
The source copy stores no step order; order and directions below are inferred from shared metabolites.

Identifier: HOMOCYSDEGR-PWY
Synonyms: L-homocysteine degradation
Pathway class: L-cysteine Biosynthesis; L-homocysteine Degradation
Linked pathways: L-serine -> L-serine biosynthesis I
Evidence in the reference record: computational

Reaction steps:
1. L-homocysteine + L-serine <=> H2O + L-cystathionine (EC 4.2.1.22; CYSTATHIONINE-BETA-SYNTHASE-RXN)
   enzyme: cystathionine beta-synthase, encoded by Zm00028ab009000
2. 2-iminobutanoate + H2O => 2-oxobutanoate + ammonium (EC 3.5.99.10; RXN-15123; spontaneous)
   enzyme: 2-iminobutanoate/2-iminopropanoate deaminase, encoded by Zm00028ab331370

Genes (2): Zm00028ab009000, Zm00028ab331370
